Protein sumoylation in Haplochromis burtoni

Class: Protein modification. Proteins placed by automatic annotation (unreviewed entries).

Other members. Genes: ENSHBUG00000009945.1 (A0A3Q2VAL1), ENSHBUG00000015766.1 (A0A3Q2VP04), PIAS1 (A0A3Q2VVL1), ENSHBUG00000012439.1 (A0A3Q2X170), ENSHBUG00000021152.1 (A0A3Q2XEP4), ENSHBUG00000005916.1 (A0A3Q3CKB0)
